A KEGG organism pathway
Organism: Streptomyces aureoverticillatus (Prokaryotes > Bacteria > Actinomycetota > Streptomyces)
Projected from a reference pathway through KEGG orthologs, so not all of it need apply to this organism.

## Reactions
- UDP-glucose => UDP-glucuronate. UDP-glucose + H2O + 2 NAD+ <=> UDP-glucuronate + 2 NADH + 2 H+ (R00286, EC 1.1.1.22). Catalysed by UDPglucose 6-dehydrogenase: G3H79_22290.
- L-Gulonate <=> L-Gulono-1,4-lactone. L-Gulono-1,4-lactone + H2O <=> L-Gulonate (R02933, EC 3.1.1.17). Catalysed by gluconolactonase: G3H79_38865.
- Ascorbate => L-Ascorbate 6-phosphate. Protein N(pi)-phospho-L-histidine + Ascorbate <=> Protein histidine + L-Ascorbate 6-phosphate (R07671, EC 2.7.1.194). Catalysed by ascorbate PTS system EIIA or EIIAB component: G3H79_33510; ascorbate PTS system EIIC component: G3H79_33515.
- L-Galactose => L-Galactono-1,4-lactone. L-Galactose + NAD+ <=> L-Galactono-1,4-lactone + NADH + H+ (R07675, EC 1.1.1.122). Catalysed by D-threo-aldose 1-dehydrogenase: G3H79_03435.
- D-Glucuronolactone <=> D-Glucarate. D-Glucuronolactone + NAD+ + 2 H2O <=> D-Glucarate + NADH + H+ (R02957, EC 1.2.1.3). Catalysed by aldehyde dehydrogenase (NAD+): G3H79_13285, G3H79_16200, G3H79_26315, G3H79_30090, G3H79_34305.
- D-Glucarate <=> 5-Dehydro-4-deoxy-D-glucarate. D-Glucarate <=> 5-Dehydro-4-deoxy-D-glucarate + H2O (R02752, EC 4.2.1.40). Catalysed by glucarate dehydratase: G3H79_25260.
- 5-Dehydro-4-deoxy-D-glucarate <=> 2,5-Dioxopentanoate. 5-Dehydro-4-deoxy-D-glucarate <=> 2,5-Dioxopentanoate + H2O + CO2 (R02279, EC 4.2.1.41). Catalysed by 5-dehydro-4-deoxyglucarate dehydratase: G3H79_28925.
- 2,5-Dioxopentanoate <=> 2-Oxoglutarate. 2,5-Dioxopentanoate + NADP+ + H2O <=> 2-Oxoglutarate + NADPH + H+ (R00264, EC 1.2.1.3). Catalysed by aldehyde dehydrogenase (NAD+): G3H79_13285, G3H79_16200, G3H79_26315, G3H79_30090, G3H79_34305.
- D-Glucarate <=> 2-Dehydro-3-deoxy-D-glucarate. D-Glucarate <=> 2-Dehydro-3-deoxy-D-glucarate + H2O (R08056, EC 4.2.1.40). Catalysed by glucarate dehydratase: G3H79_25260.
- D-Galacturonate => D-Galactaro-1,5-lactone. D-Galacturonate + NAD+ <=> D-Galactaro-1,5-lactone + NADH + H+ (R10841, EC 1.1.1.203). Catalysed by uronate dehydrogenase: G3H79_28920.

Name of this pathway: Ascorbate and aldarate metabolism - Streptomyces aureoverticillatus
KEGG pathway saov00053
Class: Metabolism > Carbohydrate metabolism
